Organism: Streptomyces xinghaiensis. Proteins placed by automatic annotation (unreviewed entries).

Sub-pathway: L-cysteine from L-homocysteine and L-serine
Step 1 of 2: cystathionine beta-synthase (EC 4.2.1.22). Genes: SFRA_031380 (A0A3R7IKB5)
  L-homocysteine + L-serine = L,L-cystathionine + H2O [RHEA:10112]

Pathway: L-cysteine biosynthesis (amino-acid biosynthesis) in Streptomyces xinghaiensis.
